Phosphatidylinositol phosphate biosynthesis in Nocardioides soli

Class: Phospholipid metabolism. Proteins placed by automatic annotation (unreviewed entries).

Member. Genes: FHU40_004189 (A0A7W4VZX6)
  a CDP-1,2-diacyl-sn-glycerol + 1D-myo-inositol 3-phosphate = a 1,2-diacyl-sn-glycero-3-phospho-(1D-myo-inositol-3-phosphate) + CMP + H(+) [RHEA:60504]
  1,2-di-(9Z-octadecenoyl)-sn-glycero-3-cytidine-5'-diphosphate + 1D-myo-inositol 3-phosphate = 1,2-di-(9Z-octadecenoyl)-sn-glycero-3-phospho-(1D-myo-inositol-3-phosphate) + CMP + H(+) [RHEA:61216]
